Pathway: Protein export - Carassius gibelio (silver crucian carp)
KEGG pathway cgib03060
Organism: Carassius gibelio (silver crucian carp) (Eukaryotes > Animals > Fishes > Cypriniformes)
Derived from the reference map by orthology, which does not show that the pathway is active here.
Class: Genetic Information Processing > Folding, sorting and degradation

[Genes]
get3 (127949041): ATPase GET3 [K01551; EC 7.3.2.7, 7.3.-.-]
128020710: ATPase GET3-like [K01551; EC 7.3.2.7, 7.3.-.-]
srp14 (127976675): signal recognition particle subunit SRP14 [K03104]
srp68 (128016220): signal recognition particle subunit SRP68 [K03107]
127945888: protein transport protein Sec61 subunit gamma [K07342]
sec61g (128013147): protein transport protein Sec61 subunit gamma [K07342]
sec61b (127975127): protein transport protein Sec61 subunit beta [K09481]
128030663: protein transport protein Sec61 subunit beta-like [K09481]
hspa5 (127957214): endoplasmic reticulum chaperone BiP [K09490; EC 5.6.1.10]
128014920: endoplasmic reticulum chaperone BiP-like [K09490; EC 5.6.1.10]
128014921: endoplasmic reticulum chaperone BiP-like [K09490; EC 5.6.1.10]
127938643: translocation protein SEC63 homolog isoform X1 [K09540]
sec63 (127983902): translocation protein SEC63 homolog [K09540]
sec61a1b (127959478): protein transport protein Sec61 subunit alpha-like 2 [K10956]
sec61a1a (127959575): protein transport protein Sec61 subunit alpha-like 1 [K10956]
128015757: protein transport protein Sec61 subunit alpha-like 1 [K10956]
128015826: protein transport protein Sec61 subunit alpha-like 1 [K10956]
127951626: translocation protein SEC62-like isoform X1 [K12275]
128031607: translocation protein SEC62-like [K12275]
spcs3 (127948794): signal peptidase complex subunit 3 [K12948; EC 3.4.-.-]
sgta (127967873): small glutamine-rich tetratricopeptide repeat-containing protein alpha [K16365]
128022488: small glutamine-rich tetratricopeptide repeat-containing protein alpha-like isoform X1 [K16365]
127972582: guided entry of tail-anchored proteins factor 1 [K22384]
128029398: guided entry of tail-anchored proteins factor 1-like [K22384]
get4 (127968899): Golgi to ER traffic protein 4 homolog [K23387]
128024931: Golgi to ER traffic protein 4 homolog [K23387]
ubl4a (127962861): ubiquitin-like protein 4A [K23388]
128018269: ubiquitin-like protein 4A [K23388]
bag6l (127935372): large proline-rich protein BAG6 isoform X1 [K23390]
127972520: large proline-rich protein BAG6-like isoform X1 [K23390]
127979433: large proline-rich protein BAG6 isoform X1 [K23390]
128028953: large proline-rich protein BAG6-like isoform X1 [K23390]
127962036: transmembrane protein 208 [K27164]
128017748: transmembrane protein 208-like [K27164]
